Klebsiella pneumoniae C17KP0055

Carbohydrate-active enzymes of this genome, by CAZy family (locus or protein name [GenBank protein]).
Taxonomy ID: 573
Lineage: cellular organisms; Bacteria; Pseudomonadati; Pseudomonadota; Gammaproteobacteria; Enterobacterales; Enterobacteriaceae; Klebsiella; complex; Klebsiella pneumoniae
Glycoside Hydrolases (GH) in 63 proteins; GlycosylTransferases (GT) in 42 proteins; Polysaccharide Lyases (PL) in 1 proteins; Carbohydrate Esterases (CE) in 5 proteins; Carbohydrate-Binding Modules (CBM) in 13 proteins

GH1
  HJX16_11240 [QJK75962.1]
  HJX16_16895 [QJK76991.1]
  HJX16_07775 (AscB) [QJK75360.1]
  HJX16_04300 [QJK74718.1]
  HJX16_05170 [QJK74883.1]
  HJX16_04030 (BglA) [QJK74673.1]
  HJX16_06445 [QJK75116.1]
  HJX16_05255 [QJK74900.1]
GH2
  HJX16_13065 [QJK76291.1]
  HJX16_25690 (LacZ) [QJK78799.1]
GH3
  HJX16_07810 (BglX) [QJK75367.1]
  HJX16_15475 (NagZ) [QJK76733.1]
GH4
  HJX16_14180 [QJK76495.1]
  HJX16_00105 [QJK73942.1]
  HJX16_22445 [QJK77994.1]
  HJX16_00480 [QJK74010.1]
  HJX16_12615 [QJK76207.1]
  HJX16_23205 [QJK78131.1]
  HJX16_14545 [QJK76563.1]
GH5+CBM35
  HJX16_05165 [QJK74882.1]
GH8
  HJX16_01190 (BcsZ) [QJK74135.1]
GH13
  HJX16_08785 (AmyA) [QJK75537.1]
  HJX16_00930 [QJK74089.1]
  HJX16_22435 (TreC) [QJK77992.1]
GH18
  HJX16_14715 [QJK76597.1]
GH23
  HJX16_09405 (EmtA) [QJK75646.1]
  HJX16_21420 (SltY) [QJK77813.1]
  HJX16_06035 (MltF) [QJK75040.1]
  HJX16_03745 (MltC) [QJK74618.1]
  HJX16_23485 [QJK78181.1]
GH23+CBM50+CBM50
  HJX16_20220 (MltD) [QJK77597.1]
GH24
  HJX16_15145 [QJK76673.1]
GH31
  HJX16_00470 (YicI) [QJK74008.1]
  HJX16_16870 [QJK76986.1]
GH32
  HJX16_18680 [QJK77310.1]
  HJX16_04240 [QJK78506.1]
GH33
  HJX16_12940 [QJK76269.1]
GH36
  HJX16_24685 [QJK78392.1]
GH37
  HJX16_01255 (TreF) [QJK74146.1]
  HJX16_09415 [QJK75648.1]
GH42
  HJX16_19175 [QJK77402.1]
  HJX16_22640 [QJK78032.1]
GH43
  HJX16_20810 [QJK77695.1]
GH43+CBM91
  HJX16_22150 [QJK77941.1]
  HJX16_03650 [QJK74601.1]
GH53
  HJX16_19180 [QJK77403.1]
GH77
  HJX16_01675 (MalQ) [QJK74228.1]
GH78
  HJX16_11630 [QJK76036.1]
GH102
  HJX16_04655 (MltA) [QJK74787.1]
GH103
  HJX16_05345 (MltB) [QJK74918.1]
GH105
  HJX16_08950 [QJK75561.1]
GH172
  HJX16_25910 [QJK78826.1]
GH186
  HJX16_15690 (MdoG) [QJK76770.1]
  HJX16_11330 [QJK75980.1]
GHnc
  HJX16_14235 [QJK76506.1]
  HJX16_26015 [QJK78839.1]
  HJX16_00935 [QJK74090.1]
  HJX16_15520 (YceG) [QJK76741.1]
GT2
  HJX16_00805 [QJK74068.1]
  HJX16_08240 [QJK75447.1]
  HJX16_08260 [QJK75451.1]
  HJX16_23145 (PgaC) [QJK78119.1]
  HJX16_00720 [QJK74053.1]
  HJX16_15685 (MdoH) [QJK76769.1]
  HJX16_01370 (ArnC) [QJK74169.1]
  HJX16_08250 [QJK75449.1]
  HJX16_01180 (BcsA) [QJK78488.1]
  HJX16_00730 [QJK74055.1]
GT4
  HJX16_00735 [QJK74056.1]
  HJX16_08140 [QJK75429.1]
  HJX16_00740 [QJK74057.1]
  HJX16_08165 [QJK75434.1]
  HJX16_08145 [QJK75430.1]
  HJX16_08245 [QJK75448.1]
GT4+GT2
  HJX16_22175 [QJK77945.1]
GT5
  HJX16_01635 (GlgA) [QJK74220.1]
GT9
  HJX16_00745 (RfaQ) [QJK74058.1]
  HJX16_00780 (RfaC) [QJK74063.1]
  HJX16_00785 (RfaF) [QJK74064.1]
GT19
  HJX16_20375 (LpxB) [QJK77620.1]
GT20
  HJX16_08935 (OtsA) [QJK75558.1]
GT26
  HJX16_24220 (RffM) [QJK78307.1]
GT28
  HJX16_20910 (MurG) [QJK77715.1]
GT30
  HJX16_00725 (WaaA) [QJK74054.1]
GT35
  HJX16_01670 (MalP) [QJK74227.1]
  HJX16_01640 (GlgP) [QJK74221.1]
GT51
  HJX16_01770 (MrcA) [QJK74246.1]
  HJX16_02510 (MtgA) [QJK74388.1]
  HJX16_20535 (MrcB) [QJK77650.1]
  HJX16_06200 (PbpC) [QJK75072.1]
GT56
  HJX16_24230 [QJK78309.1]
GT73
  HJX16_00775 [QJK74062.1]
GT83
  HJX16_01385 (ArnT) [QJK74172.1]
GT111+GT8
  HJX16_08230 [QJK75445.1]
GT119
  HJX16_20915 (FtsW) [QJK77716.1]
  HJX16_17840 (MrdB) [QJK77153.1]
GT120
  HJX16_24225 (WzyE) [QJK78308.1]
GT121
  HJX16_00770 [QJK74061.1]
PL22
  HJX16_04205 [QJK74701.1]
CE4
  HJX16_12170 (PuuE) [QJK76130.1]
CE4+GH153
  HJX16_23140 (PgaB) [QJK78118.1]
CE8
  HJX16_17205 [QJK77052.1]
CE9
  HJX16_17680 (NagA) [QJK77131.1]
CE11
  HJX16_20880 (LpxC) [QJK77709.1]
CBM34+GH13
  HJX16_19645 (MalZ) [QJK77493.1]
CBM41+CBM48+GH13
  HJX16_20550 (PulA) [QJK77652.1]
CBM48+GH13
  HJX16_01620 (GlgB) [QJK74217.1]
  HJX16_01625 (GlgX) [QJK74218.1]
CBM50
  HJX16_12455 (LysM) [QJK76182.1]
  HJX16_04105 [QJK74686.1]
  HJX16_04975 (NlpD) [QJK74847.1]
  HJX16_09040 (MepM) [QJK75579.1]